Organism: Homo sapiens

Components:
BST1 (ADP-ribosyl cyclase/cyclic ADP-ribose hydrolase 2, UniProt Q10588)
OR14J1 (Olfactory receptor 14J1, UniProt Q9UGF5)

hu.MAP: huMAP3_14590.1
Evidence: machine learning method evidence used in automatic assertion (ECO:0008004)

Complex: Predicted complex BST1-OR14J1
Complex Portal accession: CPX-20155